# Styrene degradation - Jejuibacter calystegiae
KEGG pathway izh00643
Organism: Jejuibacter calystegiae (Prokaryotes > Bacteria > Enterobacteria > Jejuibacter)
Projected from a reference pathway through KEGG orthologs, so not all of it need apply to this organism.
Class: Metabolism > Xenobiotics biodegradation and metabolism

[Reactions]
Lactoyl-CoA => (S)-Lactate. Lactoyl-CoA + Acetate <=> (S)-Lactate + Acetyl-CoA (R05508, EC 2.8.3.1). Catalysed by propionate CoA-transferase: FEM41_05180.
Acrylamide => Acrylic acid. Acrylic acid + Ammonia <=> Acrylamide + H2O (R05551, EC 3.5.1.4). Catalysed by amidase: FEM41_10665.
2-Phenylacetamide => Phenylacetic acid. 2-Phenylacetamide + H2O <=> Phenylacetic acid + Ammonia (R02540, EC 3.5.1.4). Catalysed by amidase: FEM41_10665.
